Organism: Arthrobacter livingstonensis. Proteins placed by automatic annotation (unreviewed entries).

Other members. Genes: CVV68_15115 (A0A2V5L4G8)

Pathway: acetoin degradation (ketone degradation) in Arthrobacter livingstonensis.
